Organism: Homo sapiens
Evidence: text mining, prediction, high-throughput screens or automatic expansion of pathway diagrams; not curated as such by hand

Text-mined or predicted regulation:
1. Transcription factors without a cited paper, each regulates transcription of [this gene product]: CTCF, E2F4, ETS1 [PAZAR, DoRothEA confidence D]

Target: ZNF671
Identifier: Q8TAW3
Protein name: Zinc finger protein 671